A KEGG organism pathway
Organism: Acidiphilium cryptum (Prokaryotes > Bacteria > Alphaproteobacteria > Acidiphilium)
Projected from a reference pathway through KEGG orthologs, so not all of it need apply to this organism.

## Reactions
- L-Formylkynurenine => L-Kynurenine. L-Formylkynurenine + H2O <=> Formate + L-Kynurenine (R01959, EC 3.5.1.9). Catalysed by arylformamidase: Acry_0322, Acry_1431.
- 5-Hydroxy-L-tryptophan => Serotonin. 5-Hydroxy-L-tryptophan <=> Serotonin + CO2 (R02701, EC 4.1.1.28). Catalysed by aromatic-L-amino-acid/L-tryptophan decarboxylase: Acry_2647.
- L-Tryptophan => Tryptamine. L-Tryptophan <=> Tryptamine + CO2 (R00685, EC 4.1.1.105, 4.1.1.28). Catalysed by aromatic-L-amino-acid/L-tryptophan decarboxylase: Acry_2647.
- 3-Hydroxyanthranilate => Cinnavalininate. 2 3-Hydroxyanthranilate + 4 Oxygen <=> Cinnavalininate + 2 Superoxide + 2 Hydrogen peroxide + 2 H+ (R02670, EC 1.11.1.21, 1.11.1.6). Catalysed by catalase: Acry_1147; catalase-peroxidase: Acry_1851.
- Indole-3-acetaldehyde => Indole-3-acetate. Indole-3-acetaldehyde + NAD+ + H2O <=> Indole-3-acetate + NADH + H+ (R02678, EC 1.2.1.3). Catalysed by aldehyde dehydrogenase (NAD+): Acry_1254.
- (Indol-3-yl)acetamide => Indole-3-acetate. (Indol-3-yl)acetamide + H2O <=> Indole-3-acetate + Ammonia (R03096, EC 3.5.1.4). Catalysed by amidase: Acry_2933, Acry_0243, Acry_1407, Acry_1423, Acry_2402.
- 3-Indoleacetonitrile => (Indol-3-yl)acetamide. (Indol-3-yl)acetamide <=> 3-Indoleacetonitrile + H2O (R04020, EC 4.2.1.84). Catalysed by nitrile hydratase subunit alpha: Acry_1077; nitrile hydratase subunit beta: Acry_1078.
- Formylanthranilate => Anthranilate. Formylanthranilate + H2O <=> Formate + Anthranilate (R00988, EC 3.5.1.9). Catalysed by arylformamidase: Acry_0322, Acry_1431.
- 3-Hydroxykynurenamine => 4,8-Dihydroxyquinoline. 3-Hydroxykynurenamine + Oxygen <=> 4,8-Dihydroxyquinoline + Ammonia + Hydrogen peroxide (R04907, EC 1.4.3.4). Catalysed by monoamine oxidase: Acry_1970.
- 2-Oxoadipate => Glutaryl-CoA. 2-Oxoadipate + CoA + NAD+ <=> Glutaryl-CoA + CO2 + NADH + H+ (R01933, EC 1.2.1.-). Catalysed by dihydrolipoyl dehydrogenase: Acry_1621, Acry_2823; 2-oxoglutarate dehydrogenase E2 component (dihydrolipoamide succinyltransferase): Acry_1622.
- Glutaryl-CoA => Crotonoyl-CoA. Glutaryl-CoA + Electron-transferring flavoprotein <=> Crotonoyl-CoA + Reduced electron-transferring flavoprotein + CO2 (R02488, EC 1.3.8.6). Catalysed by glutaryl-CoA dehydrogenase: Acry_0857.
- Crotonoyl-CoA => (S)-3-Hydroxybutanoyl-CoA. (S)-3-Hydroxybutanoyl-CoA <=> Crotonoyl-CoA + H2O (R03026, EC 4.2.1.17). Catalysed by enoyl-CoA hydratase: Acry_1450.
- Acetoacetyl-CoA => Acetyl-CoA. 2 Acetyl-CoA <=> CoA + Acetoacetyl-CoA (R00238, EC 2.3.1.16, 2.3.1.9). Catalysed by acetyl-CoA C-acetyltransferase: Acry_2397, Acry_2256, Acry_1257, Acry_1576.
- 5-Hydroxy-N-formylkynurenine => 5-Hydroxykynurenine. 5-Hydroxy-N-formylkynurenine + H2O <=> 5-Hydroxykynurenine + Formate (R04911, EC 3.5.1.9). Catalysed by arylformamidase: Acry_0322, Acry_1431.
- 5-Hydroxykynurenine => 5-Hydroxykynurenamine. 5-Hydroxykynurenamine + CO2 <=> 5-Hydroxykynurenine (R04909, EC 4.1.1.28). Catalysed by aromatic-L-amino-acid/L-tryptophan decarboxylase: Acry_2647.
- 5-Hydroxykynurenamine => 4,6-Dihydroxyquinoline. 5-Hydroxykynurenamine + H2O + Oxygen <=> 4,6-Dihydroxyquinoline + Ammonia + Hydrogen peroxide + H2O (R04908, EC 1.4.3.4). Catalysed by monoamine oxidase: Acry_1970.
- Serotonin => 5-Hydroxyindoleacetaldehyde. Serotonin + H2O + Oxygen <=> 5-Hydroxyindoleacetaldehyde + Ammonia + Hydrogen peroxide (R02908, EC 1.4.3.4). Catalysed by monoamine oxidase: Acry_1970.
- 5-Hydroxyindoleacetaldehyde => 5-Hydroxyindoleacetate. 5-Hydroxyindoleacetaldehyde + NAD+ + H2O <=> 5-Hydroxyindoleacetate + H+ + NADH (R04903, EC 1.2.1.3). Catalysed by aldehyde dehydrogenase (NAD+): Acry_1254.
- Tryptamine => Indole-3-acetaldehyde. Tryptamine + H2O + Oxygen <=> Indole-3-acetaldehyde + Ammonia + Hydrogen peroxide (R02173, EC 1.4.3.4). Catalysed by monoamine oxidase: Acry_1970.

This pathway is Tryptophan metabolism - Acidiphilium cryptum.
KEGG pathway acr00380
Class: Metabolism > Amino acid metabolism
